EMBL GEMs Amycolatopsis sacchari DSM 44468: Lipids
Organism: Amycolatopsis sacchari DSM 44468
5 reactions and 4 genes.
The model file names no subsystems; reactions are grouped by the subsystem or pathway that their identifiers have in BiGG, VMH, KEGG or MetaCyc, so a group may be only a fragment of its pathway.

- Acetyl-CoA + Decanoyl CoA ⇌ 3-Oxododecanoyl-CoA + CoA in the cytosol. Acetyl CoA C acyltransferase  decanoyl CoA (EC 2.3.1.16), encoded by WP_091516920.1.
- Acetyl-CoA + Dodecanoyl CoA n C120CoA ⇌ 3-Oxotetradecanoyl-CoA + CoA in the cytosol. Acetyl CoA C acyltransferase  dodecanoyl CoA, encoded by WP_091516920.1.
- O2 + 2 2-Methylbutanoyl-CoA → 2 H2O + 2 Trans-2-Methylbut-2-enoyl-CoA in the cytosol. Acyl CoA dehydrogenase  2 methylbutnoyl CoA (EC 1.3.99.2), encoded by WP_091504792.1 or WP_091512246.1.
- NAD+ + Decanoyl CoA ⇌ Trans-Dec-2-enoyl-CoA + H+ + NADH in the cytosol. Acyl CoA dehydrogenase  decanoyl CoA (EC 1.1.1, 1.3.99.3), encoded by WP_091514982.1.
- NAD+ + Dodecanoyl CoA n C120CoA ⇌ H+ + NADH + Trans Dodec 2 enoyl CoA in the cytosol. Acyl CoA dehydrogenase  dodecanoyl CoA, encoded by WP_091514982.1.

Genes: WP_091516920.1, WP_091504792.1, WP_091512246.1, WP_091514982.1